A KEGG organism pathway
Organism: Enterocloster clostridioformis (Prokaryotes > Bacteria > Clostridia > Enterocloster)
Projected from a reference pathway through KEGG orthologs, so not all of it need apply to this organism.
Only part of this genome's gene assignments is listed here.

## Reaction sequence 1 (genes listed for only part of it)
1) D-Glucose 1-phosphate => dTDP-glucose. dTTP + D-Glucose 1-phosphate <=> Diphosphate + dTDP-glucose (R02328, EC 2.7.7.24). Catalysed by glucose-1-phosphate thymidylyltransferase: rfbA (QMP25_26005).
2) dTDP-glucose => dTDP-4-oxo-6-deoxy-D-glucose. dTDP-glucose <=> dTDP-4-oxo-6-deoxy-D-glucose + H2O (R06513, EC 4.2.1.46). Catalysed by dTDP-glucose 4,6-dehydratase: rfbB (QMP25_26000).
3) dTDP-4-oxo-6-deoxy-D-glucose <=> dTDP-4-dehydro-beta-L-rhamnose (R06514, EC 5.1.3.13). Catalysed by dTDP-4-dehydrorhamnose 3,5-epimerase: rfbC (QMP25_25875).
4) dTDP-4-dehydro-beta-L-rhamnose => dTDP-L-rhamnose. Reaction R02777.

Name of this pathway: Polyketide sugar unit biosynthesis - Enterocloster clostridioformis
KEGG pathway eclf00523
Class: Metabolism > Metabolism of terpenoids and polyketides

## Modules complete in this genome
dTDP-L-Rha biosynthesis, Glc-1P => dTDP-L-Rha (M00793)
